One subsystem of AGORA2 Providencia sneebia DSM 19967, a genome-scale metabolic model of Providencia sneebia DSM 19967, version 2.01: 28 reactions and 24 genes.
Reactions are grouped by the subsystem they have in other AGORA2 strains.

1. 6-phospho-beta-glucosidase, EC 3.2.1.86
   H2O + Salicin 6-phosphate => 2-(Hydroxymethyl)phenol + D-Glucose 6-phosphate  (cytoplasm)
   Genes: OO7_RS07880 or OO7_RS12025

2. alpha-D-Glucose 6-phosphate ketol-isomerase, EC 5.3.1.9
   D-Glucose 6-phosphate <=> beta-D-glucose 6-phosphate  (cytoplasm)
   Genes: OO7_RS15880

3. beta-D-Glucose 6-phosphate ketol-isomerase, EC 5.3.1.9
   beta-D-glucose 6-phosphate <=> D-Fructose 6-phosphate  (cytoplasm)
   Genes: OO7_RS15880

4. Phosphofructokinase, EC 2.7.1.11
   ATP + D-Fructose 6-phosphate => ADP + D-Fructose 1,6-bisphosphate + H+  (cytoplasm)
   Genes: OO7_RS01095

5. Fructose-Bisphosphate Aldolase, EC 4.1.2.13
   D-Fructose 1,6-bisphosphate <=> Dihydroxyacetone phosphate + Glyceraldehyde 3-phosphate  (cytoplasm)
   Genes: OO7_RS14580 or OO7_RS10295

6. Triose-Phosphate Isomerase, EC 5.3.1.1
   Dihydroxyacetone phosphate <=> Glyceraldehyde 3-phosphate  (cytoplasm)
   Genes: OO7_RS01085

7. Glyceraldehyde-3-Phosphate Dehydrogenase, EC 1.2.1.12, 1.2.1.59
   Glyceraldehyde 3-phosphate + NAD+ + phosphate <=> 3-Phospho-D-glyceroyl phosphate + H+ + NADH  (cytoplasm)
   Genes: OO7_RS09865

8. Acylphosphatase, EC 3.6.1.7
   3-Phospho-D-glyceroyl phosphate + H2O => 3-Phospho-D-glycerate + H+ + phosphate  (cytoplasm)
   Genes: OO7_RS07035

9. Phosphoglycerate Kinase, EC 2.7.2.3
   3-Phospho-D-glycerate + ATP <=> 3-Phospho-D-glyceroyl phosphate + ADP  (cytoplasm)
   Genes: OO7_RS14585

10. Phosphoglycerate Mutase, EC 5.4.2.1, 5.4.2.11, 5.4.2.12
   D-Glycerate 2-phosphate <=> 3-Phospho-D-glycerate  (cytoplasm)
   Genes: OO7_RS15180

11. Fructose-Bisphosphatase, EC 3.1.3.11
   D-Fructose 1,6-bisphosphate + H2O => D-Fructose 6-phosphate + phosphate  (cytoplasm)
   Genes: OO7_RS00415

12. Glucose-6-Phosphate Isomerase, EC 5.3.1.9
   D-Glucose 6-phosphate <=> D-Fructose 6-phosphate  (cytoplasm)
   Genes: OO7_RS15880

13. Phosphoglucomutase, EC 5.4.2.2, 5.4.2.5, 5.4.2.8
   D-Glucose 1-phosphate <=> D-Glucose 6-phosphate  (cytoplasm)
   Genes: OO7_RS06805

14. Salicin 6 phosphate glucohydrolase, EC 3.2.1.86
   H2O + Salicin 6-phosphate => 2-(Hydroxymethyl)phenol + beta-D-glucose 6-phosphate  (cytoplasm)
   Genes: OO7_RS12025 or OO7_RS07880

15. Arbutin 6-phosphate glucohydrolase, EC 3.2.1.86
   Arbutin 6-phosphate + H2O => D-Glucose 6-phosphate + Hydroquinone  (cytoplasm)
   Genes: OO7_RS07880 or OO7_RS12025

16. Arbutin 6-phosphate glucohydrolase, EC 3.2.1.86
   Arbutin 6-phosphate + H2O => beta-D-glucose 6-phosphate + Hydroquinone  (cytoplasm)
   Genes: OO7_RS12025 or OO7_RS07880

17. Acetyl Coenzyme A Synthetase, EC 6.2.1.1
   Acetate + ATP + CoA => Acetyl-CoA + AMP + Diphosphate  (cytoplasm)
   Genes: OO7_RS01915

18. pyruvate dehydrogenase (dihydrolipoamide) reversible, EC 2.3.1.12
   S-Acetyldihydrolipoamide + CoA <=> Acetyl-CoA + dihydrolipoamide  (cytoplasm)
   Genes: OO7_RS12935

19. alcohol dehydrogenase (ethanol), EC 1.1.1.1, 1.1.1.71
   Ethanol + NAD+ <=> Acetaldehyde + H+ + NADH  (cytoplasm)
   Genes: OO7_RS09755

20. Thiamin diphosphate carboxylase
   Acetaldehyde + Thiamine diphosphate <=> Hydroxy ethyl Thiamin diphosphate  (cytoplasm)
   Genes: OO7_RS05930

21. 6-phospho-beta-glucosidase, EC 3.2.1.86
   6-Phospho-beta-D-glucosyl-(1,4)-D-glucose + H2O => D-Glucose 6-phosphate + D-glucose  (cytoplasm)
   Genes: OO7_RS07880 or OO7_RS12025

22. aldose 1-epimerase (glucose), reversible, EC 5.1.3.3
   beta D-glucose <=> D-glucose  (cytoplasm)
   Genes: OO7_RS12705

23. Hexokinase (D-Glucose:ATP), EC 2.7.1.1, 2.7.1.2
   ATP + D-glucose => ADP + D-Glucose 6-phosphate + H+  (cytoplasm)

24. Enolase, EC 4.2.1.11
   D-Glycerate 2-phosphate <=> H2O + Phosphoenolpyruvate  (cytoplasm)
   Genes: OO7_RS13585

25. Pyruvate Kinase, EC 2.7.1.40
   ADP + H+ + Phosphoenolpyruvate => ATP + Pyruvate  (cytoplasm)
   Genes: OO7_RS08915 or OO7_RS08315

26. phosphoenolpyruvate synthase, EC 2.7.9.2
   ATP + H2O + Pyruvate => AMP + 2 H+ + Phosphoenolpyruvate + phosphate  (cytoplasm)
   Genes: OO7_RS04320 or OO7_RS08230

27. glucose-1-phosphate adenylyltransferase, EC 2.7.7.27
   ATP + D-Glucose 1-phosphate + H+ => ADP alpha-D-glucoside(2-) + Diphosphate  (cytoplasm)
   Genes: OO7_RS13355 and unknown gene

28. Phosphofructokinase, EC 2.7.1.11
   ATP + D-Tagatose 6-phosphate => ADP + H+ + D-Tagatose 1,6-biphosphate  (cytoplasm)
   Genes: OO7_RS01095

Genes: OO7_RS07880, OO7_RS12025, OO7_RS01915, OO7_RS07035, OO7_RS09755, OO7_RS13585, OO7_RS14580, OO7_RS10295, OO7_RS00415, OO7_RS15880, OO7_RS12705, OO7_RS09865, OO7_RS13355, OO7_RS12935, OO7_RS01095, OO7_RS14585, OO7_RS15180, OO7_RS06805, OO7_RS04320, OO7_RS08230, OO7_RS08915, OO7_RS08315, OO7_RS05930, OO7_RS01085

Subsystem: Glycolysis/gluconeogenesis